Organism: Solanum tuberosum
Source: MapMan bin assignment (Mercator4 v7, UniTato)

Genes assigned to this bin (1):
- Soltu.DM.01G041630

MapMan bin: Secondary metabolism > terpenoid biosynthesis > methylerythritol phosphate (MEP) pathway > 4-diphosphocytidyl-2-C-methyl-D-erythritol synthase
Identifier: 8.1.2.4
Parent bin: Secondary metabolism > terpenoid biosynthesis > methylerythritol phosphate (MEP) pathway
